A KEGG organism pathway
Organism: Erwinia persicina (Prokaryotes > Bacteria > Enterobacteria > Erwinia)
Projected from a reference pathway through KEGG orthologs, so not all of it need apply to this organism.

[Reaction sequence 1]
1) Pyruvate => (S)-2-Acetolactate. (S)-2-Acetolactate + CO2 <=> 2 Pyruvate (R00226, EC 2.2.1.6). Catalysed by acetolactate synthase I/II/III large subunit: CI789_17825, CI789_18605, CI789_14950; acetolactate synthase I/III small subunit: CI789_14945; acetolactate synthase II small subunit: CI789_17820.
2) (S)-2-Acetolactate <=> 3-Hydroxy-3-methyl-2-oxobutanoic acid (R05071, EC 1.1.1.86). Catalysed by ketol-acid reductoisomerase: CI789_17795.
3) 3-Hydroxy-3-methyl-2-oxobutanoic acid <=> (R)-2,3-Dihydroxy-3-methylbutanoate. (R)-2,3-Dihydroxy-3-methylbutanoate + NADP+ <=> 3-Hydroxy-3-methyl-2-oxobutanoic acid + NADPH + H+ (R04440, EC 1.1.1.86). Catalysed by ketol-acid reductoisomerase: CI789_17795.
* Alternative to steps 2-3: (S)-2-Acetolactate => (R)-2,3-Dihydroxy-3-methylbutanoate. (R)-2,3-Dihydroxy-3-methylbutanoate + NADP+ <=> (S)-2-Acetolactate + NADPH + H+ (R04439, EC 1.1.1.86). Catalysed by ketol-acid reductoisomerase: CI789_17795.
4) (R)-2,3-Dihydroxy-3-methylbutanoate => 3-Methyl-2-oxobutanoic acid. (R)-2,3-Dihydroxy-3-methylbutanoate <=> 3-Methyl-2-oxobutanoic acid + H2O (R04441, EC 4.2.1.9). Catalysed by dihydroxy-acid dehydratase: CI789_17810.
5) 3-Methyl-2-oxobutanoic acid => L-Valine. L-Valine + 2-Oxoglutarate <=> 3-Methyl-2-oxobutanoic acid + L-Glutamate (R01214, EC 2.6.1.42). Catalysed by branched-chain amino acid aminotransferase: CI789_17815.
6) New starting compound: 2-Oxobutanoate => (S)-2-Aceto-2-hydroxybutanoate. Pyruvate + 2-Oxobutanoate <=> (S)-2-Aceto-2-hydroxybutanoate + CO2 (R08648, EC 2.2.1.6). Catalysed by acetolactate synthase I/II/III large subunit: CI789_17825, CI789_18605, CI789_14950; acetolactate synthase I/III small subunit: CI789_14945; acetolactate synthase II small subunit: CI789_17820.
7) (S)-2-Aceto-2-hydroxybutanoate <=> (R)-3-Hydroxy-3-methyl-2-oxopentanoate (R05069, EC 1.1.1.86). Catalysed by ketol-acid reductoisomerase: CI789_17795.
8) (R)-3-Hydroxy-3-methyl-2-oxopentanoate <=> (R)-2,3-Dihydroxy-3-methylpentanoate. (R)-2,3-Dihydroxy-3-methylpentanoate + NADP+ <=> (R)-3-Hydroxy-3-methyl-2-oxopentanoate + NADPH + H+ (R05068, EC 1.1.1.86). Catalysed by ketol-acid reductoisomerase: CI789_17795.
9) (R)-2,3-Dihydroxy-3-methylpentanoate => (S)-3-Methyl-2-oxopentanoic acid. (R)-2,3-Dihydroxy-3-methylpentanoate <=> (S)-3-Methyl-2-oxopentanoic acid + H2O (R05070, EC 4.2.1.9). Catalysed by dihydroxy-acid dehydratase: CI789_17810.
10) (S)-3-Methyl-2-oxopentanoic acid => L-Isoleucine. L-Isoleucine + 2-Oxoglutarate <=> (S)-3-Methyl-2-oxopentanoic acid + L-Glutamate (R02199, EC 2.6.1.42). Catalysed by branched-chain amino acid aminotransferase: CI789_17815.

[Reaction sequence 2]
1) 3-Methyl-2-oxobutanoic acid + Acetyl-CoA => alpha-Isopropylmalate. alpha-Isopropylmalate + CoA <=> Acetyl-CoA + 3-Methyl-2-oxobutanoic acid + H2O (R01213, EC 2.3.3.13). Catalysed by 2-isopropylmalate synthase: leuA (CI789_16710), CI789_14955.
2) alpha-Isopropylmalate <=> (2R,3S)-3-Isopropylmalate. alpha-Isopropylmalate <=> 2-Isopropylmaleate + H2O (R03968, EC 4.2.1.33). Catalysed by 3-isopropylmalate/(R)-2-methylmalate dehydratase large subunit: CI789_16590, leuC (CI789_14965); 3-isopropylmalate/(R)-2-methylmalate dehydratase small subunit: leuD (CI789_14970). Then: (2R,3S)-3-Isopropylmalate <=> 2-Isopropylmaleate + H2O (R04001, EC 4.2.1.33). Catalysed by 3-isopropylmalate/(R)-2-methylmalate dehydratase large subunit: CI789_16590, leuC; 3-isopropylmalate/(R)-2-methylmalate dehydratase small subunit: leuD.
3) (2R,3S)-3-Isopropylmalate => 4-Methyl-2-oxopentanoate. (2R,3S)-3-Isopropylmalate + NAD+ <=> (2S)-2-Isopropyl-3-oxosuccinate + NADH + H+ (R04426, EC 1.1.1.85). Catalysed by 3-isopropylmalate dehydrogenase: leuB (CI789_14960). Then: 4-Methyl-2-oxopentanoate + CO2 <=> (2S)-2-Isopropyl-3-oxosuccinate (R01652). Non-enzymatic.

[Reaction sequence 3 (genes listed for only part of it)]
1) Pyruvate => (R)-2-Methylmalate. Reaction R07399. No gene is listed for this step.
2) (R)-2-Methylmalate => 2-Methylmaleate. (R)-2-Methylmalate <=> 2-Methylmaleate + H2O (R03896, EC 4.2.1.35). Catalysed by 3-isopropylmalate/(R)-2-methylmalate dehydratase large subunit: CI789_16590, leuC; 3-isopropylmalate/(R)-2-methylmalate dehydratase small subunit: leuD.
3) 2-Methylmaleate => D-erythro-3-Methylmalate. 2-Methylmaleate + H2O <=> D-erythro-3-Methylmalate (R03898, EC 4.2.1.35). Catalysed by 3-isopropylmalate/(R)-2-methylmalate dehydratase large subunit: CI789_16590, leuC; 3-isopropylmalate/(R)-2-methylmalate dehydratase small subunit: leuD.
4) D-erythro-3-Methylmalate => 2-Oxobutanoate. 2-Oxobutanoate + CO2 + NADH + H+ <=> D-erythro-3-Methylmalate + NAD+ (R00994, EC 1.1.1.85). Catalysed by 3-isopropylmalate dehydrogenase: leuB.

[Further reactions]
* L-Threonine => 2-Oxobutanoate. L-Threonine <=> 2-Oxobutanoate + Ammonia (R00996, EC 4.3.1.19). Catalysed by threonine dehydratase: CI789_23735, ilvA (CI789_17805); L-serine/L-threonine ammonia-lyase: CI789_13985.
* 3-Methyl-2-oxobutanoic acid <=> L-Valine. L-Valine + Pyruvate <=> 3-Methyl-2-oxobutanoic acid + L-Alanine (R01215, EC 2.6.1.66). Catalysed by valine--pyruvate aminotransferase: CI789_18890; alanine-synthesizing transaminase: CI789_03285.
* 3-Methyl-2-oxobutanoic acid => L-Valine. L-Valine + H2O + NAD+ <=> 3-Methyl-2-oxobutanoic acid + Ammonia + NADH + H+ (R01434, EC 1.4.1.9). Catalysed by leucine dehydrogenase: CI789_04625.
* (S)-3-Methyl-2-oxopentanoic acid => L-Isoleucine. L-Isoleucine + NAD+ + H2O <=> (S)-3-Methyl-2-oxopentanoic acid + Ammonia + NADH + H+ (R02196, EC 1.4.1.9). Catalysed by leucine dehydrogenase: CI789_04625.
* L-Leucine <=> 4-Methyl-2-oxopentanoate. L-Leucine + H2O + NAD+ <=> 4-Methyl-2-oxopentanoate + Ammonia + NADH + H+ (R01088, EC 1.4.1.9). Catalysed by leucine dehydrogenase: CI789_04625.
* L-Leucine <=> 4-Methyl-2-oxopentanoate. L-Leucine + 2-Oxoglutarate <=> 4-Methyl-2-oxopentanoate + L-Glutamate (R01090, EC 2.6.1.42). Catalysed by branched-chain amino acid aminotransferase: CI789_17815.

The pathway described above: Valine, leucine and isoleucine biosynthesis - Erwinia persicina
KEGG pathway epe00290
Class: Metabolism > Amino acid metabolism

[Modules complete in this genome]
* Valine/isoleucine biosynthesis, pyruvate => valine / 2-oxobutanoate => isoleucine (M00019)
* Isoleucine biosynthesis, threonine => 2-oxobutanoate => isoleucine (M00570)
* Leucine biosynthesis, 2-oxoisovalerate => 2-oxoisocaproate (M00432)
